Organism: Malus domestica
Source: MapMan bin assignment (PLAZA 5.0)

Genes assigned to this bin (2):
- MD16G1089500
- MD13G1089300

MapMan bin: Vesicle trafficking > post-Golgi trafficking > clathrin coated vesicle (CCV) machinery > AP-1 trans-Golgi network cargo adaptor complex > large subunit gamma (AP1G)
Identifier: 22.3.1.2.1
Parent bin: Vesicle trafficking > post-Golgi trafficking > clathrin coated vesicle (CCV) machinery > AP-1 trans-Golgi network cargo adaptor complex
